A KEGG organism pathway
Organism: Mycolicibacter terrae (Prokaryotes > Bacteria > Actinomycetota > Mycolicibacter)
Derived from the reference map by orthology, which does not show that the pathway is active here.

## Genes
* rfe (4434518_01224): UDP-phosphate alpha-N-acetylglucosaminyltransferase [K02851; EC 2.7.8.33, 2.7.8.35]
* cysE (4434518_01583): serine acetyltransferase CysE [K00640; EC 2.3.1.30]

Name of this pathway: Exopolysaccharide biosynthesis - Mycolicibacter terrae
KEGG pathway mter00543
Class: Metabolism > Glycan biosynthesis and metabolism
